Clusters of the STRING functional association network
Organism: Ophiocordyceps sp. camponotileonardi

SAGA complex: CP532_3920 (Bromo domain-containing protein); CP532_5133 (Transcriptional adapter 2); CP532_4516 (USP domain-containing protein); CP532_2750 (Uncharacterized protein); CP532_4580 (WD_REPEATS_REGION domain-containing protein); CP532_6548 (USP domain-containing protein); CP532_1402 (Uncharacterized protein); CP532_3481 (Uncharacterized protein); CP532_5716 (Ubiquitin carboxyl-terminal hydrolase); CP532_3788 (Uncharacterized protein); CP532_2469 (SGF29 C-terminal domain-containing protein); CP532_2041 (Uncharacterized protein); CP532_1633 (SCA7 domain-containing protein); CP532_5460 (Uncharacterized protein); CP532_5414 (Uncharacterized protein)
SAGA complex: CP532_3920 (Bromo domain-containing protein); CP532_5133 (Transcriptional adapter 2); CP532_4516 (USP domain-containing protein); CP532_2750 (Uncharacterized protein); CP532_1402 (Uncharacterized protein); CP532_3481 (Uncharacterized protein); CP532_3788 (Uncharacterized protein); CP532_2469 (SGF29 C-terminal domain-containing protein); CP532_1633 (SCA7 domain-containing protein); CP532_5414 (Uncharacterized protein)
SAGA complex: CP532_5133 (Transcriptional adapter 2); CP532_1402 (Uncharacterized protein); CP532_3788 (Uncharacterized protein); CP532_2469 (SGF29 C-terminal domain-containing protein); CP532_5414 (Uncharacterized protein)
Carbon catabolite repression, and Arrestin-like, N-terminal: CP532_5969 (WD_REPEATS_REGION domain-containing protein); CP532_0901 (Uncharacterized protein); CP532_6047 (Arrestin_C domain-containing protein); CP532_6043 (WD_REPEATS_REGION domain-containing protein); CP532_3422 (USP domain-containing protein)
Nuclear pore, and Import into nucleus: CP532_4161 (Uncharacterized protein); CP532_0925 (Importin subunit alpha); CP532_0227 (Nup188_C domain-containing protein); CP532_0950 (Importin N-terminal domain-containing protein); CP532_5137 (Uncharacterized protein); CP532_2563 (Uncharacterized protein); CP532_0976 (Nsp1_C domain-containing protein); CP532_0917 (Uncharacterized protein); CP532_1226 (Ribosomal RNA-processing protein 8); CP532_0274 (Uncharacterized protein); CP532_0955 (Uncharacterized protein); CP532_4462 (WD_REPEATS_REGION domain-containing protein); CP532_6913 (RanBD1 domain-containing protein); CP532_2918 (Importin N-terminal domain-containing protein); CP532_0899 (WD_REPEATS_REGION domain-containing protein); CP532_3686 (Uncharacterized protein); CP532_5152 (Exportin-T); CP532_2369 (Uncharacterized protein); CP532_5185 (GTP-binding nuclear protein); CP532_6477 (Uncharacterized protein); CP532_3325 (Uncharacterized protein); CP532_0783 (Uncharacterized protein); CP532_1570 (Uncharacterized protein); CP532_0276 (Uncharacterized protein); CP532_5774 (Uncharacterized protein); CP532_4855 (Nuclear pore complex protein); CP532_5083 (Importin N-terminal domain-containing protein); CP532_1080 (Uncharacterized protein); CP532_3620 (WD_REPEATS_REGION domain-containing protein); CP532_5985 (Importin N-terminal domain-containing protein); CP532_3799 (Uncharacterized protein); CP532_2068 (Nup54 domain-containing protein); CP532_1845 (Importin N-terminal domain-containing protein); CP532_0017 (Uncharacterized protein); CP532_0197 (PA14 domain-containing protein); CP532_0892 (RanBD1 domain-containing protein); CP532_5941 (Peptidase S59 domain-containing protein); CP532_7026 (Uncharacterized protein); CP532_1397 (Importin N-terminal domain-containing protein); CP532_1878 (TPR_MLP1_2 domain-containing protein); CP532_5828 (ELYS domain-containing protein); CP532_5258 (Uncharacterized protein); CP532_6819 (Uncharacterized protein); CP532_3488 (Uncharacterized protein); CP532_6191 (Uncharacterized protein); CP532_6004 (Uncharacterized protein); CP532_4071 (Uncharacterized protein); CP532_7031 (Importin N-terminal domain-containing protein); CP532_0297 (Uncharacterized protein); CP532_2975 (WD_REPEATS_REGION domain-containing protein); CP532_0495 (Importin N-terminal domain-containing protein); CP532_6175 (CFEM domain-containing protein); CP532_0558 (Uncharacterized protein); CP532_1673 (Uncharacterized protein); CP532_5272 (Uncharacterized protein); CP532_6795 (Uncharacterized protein); CP532_0610 (Uncharacterized protein); CP532_2205 (Uncharacterized protein)
Nuclear pore, and SUMOylation of DNA replication proteins: CP532_0227 (Nup188_C domain-containing protein); CP532_0950 (Importin N-terminal domain-containing protein); CP532_5137 (Uncharacterized protein); CP532_2563 (Uncharacterized protein); CP532_0976 (Nsp1_C domain-containing protein); CP532_0917 (Uncharacterized protein); CP532_0274 (Uncharacterized protein); CP532_0955 (Uncharacterized protein); CP532_4462 (WD_REPEATS_REGION domain-containing protein); CP532_6913 (RanBD1 domain-containing protein); CP532_2918 (Importin N-terminal domain-containing protein); CP532_0899 (WD_REPEATS_REGION domain-containing protein); CP532_3686 (Uncharacterized protein); CP532_2369 (Uncharacterized protein); CP532_5185 (GTP-binding nuclear protein); CP532_6477 (Uncharacterized protein); CP532_3325 (Uncharacterized protein); CP532_0783 (Uncharacterized protein); CP532_1570 (Uncharacterized protein); CP532_0276 (Uncharacterized protein); CP532_5774 (Uncharacterized protein); CP532_4855 (Nuclear pore complex protein); CP532_1080 (Uncharacterized protein); CP532_3620 (WD_REPEATS_REGION domain-containing protein); CP532_3799 (Uncharacterized protein); CP532_2068 (Nup54 domain-containing protein); CP532_0017 (Uncharacterized protein); CP532_0197 (PA14 domain-containing protein); CP532_0892 (RanBD1 domain-containing protein); CP532_5941 (Peptidase S59 domain-containing protein); CP532_1878 (TPR_MLP1_2 domain-containing protein); CP532_5828 (ELYS domain-containing protein); CP532_5258 (Uncharacterized protein); CP532_6819 (Uncharacterized protein); CP532_3488 (Uncharacterized protein); CP532_6191 (Uncharacterized protein); CP532_6004 (Uncharacterized protein); CP532_4071 (Uncharacterized protein); CP532_0297 (Uncharacterized protein); CP532_2975 (WD_REPEATS_REGION domain-containing protein); CP532_6175 (CFEM domain-containing protein); CP532_0558 (Uncharacterized protein); CP532_1673 (Uncharacterized protein); CP532_5272 (Uncharacterized protein); CP532_6795 (Uncharacterized protein); CP532_0610 (Uncharacterized protein); CP532_2205 (Uncharacterized protein)
Nuclear pore, and SUMOylation of DNA replication proteins: CP532_0227 (Nup188_C domain-containing protein); CP532_0950 (Importin N-terminal domain-containing protein); CP532_5137 (Uncharacterized protein); CP532_0976 (Nsp1_C domain-containing protein); CP532_0917 (Uncharacterized protein); CP532_0274 (Uncharacterized protein); CP532_0955 (Uncharacterized protein); CP532_4462 (WD_REPEATS_REGION domain-containing protein); CP532_6913 (RanBD1 domain-containing protein); CP532_2918 (Importin N-terminal domain-containing protein); CP532_0899 (WD_REPEATS_REGION domain-containing protein); CP532_3686 (Uncharacterized protein); CP532_2369 (Uncharacterized protein); CP532_5185 (GTP-binding nuclear protein); CP532_6477 (Uncharacterized protein); CP532_0783 (Uncharacterized protein); CP532_1570 (Uncharacterized protein); CP532_5774 (Uncharacterized protein); CP532_4855 (Nuclear pore complex protein); CP532_1080 (Uncharacterized protein); CP532_3620 (WD_REPEATS_REGION domain-containing protein); CP532_3799 (Uncharacterized protein); CP532_2068 (Nup54 domain-containing protein); CP532_0017 (Uncharacterized protein); CP532_0197 (PA14 domain-containing protein); CP532_0892 (RanBD1 domain-containing protein); CP532_5941 (Peptidase S59 domain-containing protein); CP532_1878 (TPR_MLP1_2 domain-containing protein); CP532_5828 (ELYS domain-containing protein); CP532_5258 (Uncharacterized protein); CP532_6819 (Uncharacterized protein); CP532_3488 (Uncharacterized protein); CP532_6191 (Uncharacterized protein); CP532_6004 (Uncharacterized protein); CP532_4071 (Uncharacterized protein); CP532_2975 (WD_REPEATS_REGION domain-containing protein); CP532_6175 (CFEM domain-containing protein); CP532_0558 (Uncharacterized protein); CP532_1673 (Uncharacterized protein); CP532_5272 (Uncharacterized protein); CP532_0610 (Uncharacterized protein); CP532_2205 (Uncharacterized protein)
Nuclear pore, and SUMOylation of DNA replication proteins: CP532_0227 (Nup188_C domain-containing protein); CP532_0950 (Importin N-terminal domain-containing protein); CP532_5137 (Uncharacterized protein); CP532_0976 (Nsp1_C domain-containing protein); CP532_0917 (Uncharacterized protein); CP532_0274 (Uncharacterized protein); CP532_0955 (Uncharacterized protein); CP532_4462 (WD_REPEATS_REGION domain-containing protein); CP532_6913 (RanBD1 domain-containing protein); CP532_2918 (Importin N-terminal domain-containing protein); CP532_0899 (WD_REPEATS_REGION domain-containing protein); CP532_3686 (Uncharacterized protein); CP532_2369 (Uncharacterized protein); CP532_5185 (GTP-binding nuclear protein); CP532_1570 (Uncharacterized protein); CP532_5774 (Uncharacterized protein); CP532_4855 (Nuclear pore complex protein); CP532_1080 (Uncharacterized protein); CP532_3799 (Uncharacterized protein); CP532_2068 (Nup54 domain-containing protein); CP532_0017 (Uncharacterized protein); CP532_0197 (PA14 domain-containing protein); CP532_0892 (RanBD1 domain-containing protein); CP532_5941 (Peptidase S59 domain-containing protein); CP532_1878 (TPR_MLP1_2 domain-containing protein); CP532_5828 (ELYS domain-containing protein); CP532_5258 (Uncharacterized protein); CP532_6819 (Uncharacterized protein); CP532_6191 (Uncharacterized protein); CP532_6004 (Uncharacterized protein); CP532_4071 (Uncharacterized protein); CP532_2975 (WD_REPEATS_REGION domain-containing protein); CP532_6175 (CFEM domain-containing protein); CP532_0558 (Uncharacterized protein); CP532_1673 (Uncharacterized protein); CP532_5272 (Uncharacterized protein); CP532_2205 (Uncharacterized protein)
Nuclear pore, and Exportin-1/5: CP532_0227 (Nup188_C domain-containing protein); CP532_0950 (Importin N-terminal domain-containing protein); CP532_5137 (Uncharacterized protein); CP532_0976 (Nsp1_C domain-containing protein); CP532_0917 (Uncharacterized protein); CP532_0274 (Uncharacterized protein); CP532_4462 (WD_REPEATS_REGION domain-containing protein); CP532_6913 (RanBD1 domain-containing protein); CP532_2918 (Importin N-terminal domain-containing protein); CP532_0899 (WD_REPEATS_REGION domain-containing protein); CP532_3686 (Uncharacterized protein); CP532_2369 (Uncharacterized protein); CP532_5185 (GTP-binding nuclear protein); CP532_1570 (Uncharacterized protein); CP532_4855 (Nuclear pore complex protein); CP532_1080 (Uncharacterized protein); CP532_2068 (Nup54 domain-containing protein); CP532_0017 (Uncharacterized protein); CP532_0892 (RanBD1 domain-containing protein); CP532_5941 (Peptidase S59 domain-containing protein); CP532_1878 (TPR_MLP1_2 domain-containing protein); CP532_5828 (ELYS domain-containing protein); CP532_5258 (Uncharacterized protein); CP532_6819 (Uncharacterized protein); CP532_6004 (Uncharacterized protein); CP532_4071 (Uncharacterized protein); CP532_2975 (WD_REPEATS_REGION domain-containing protein); CP532_6175 (CFEM domain-containing protein); CP532_0558 (Uncharacterized protein); CP532_1673 (Uncharacterized protein); CP532_5272 (Uncharacterized protein)
Structural constituent of nuclear pore, and Sec13/Seh1 family: CP532_0227 (Nup188_C domain-containing protein); CP532_5137 (Uncharacterized protein); CP532_0976 (Nsp1_C domain-containing protein); CP532_4462 (WD_REPEATS_REGION domain-containing protein); CP532_0899 (WD_REPEATS_REGION domain-containing protein); CP532_3686 (Uncharacterized protein); CP532_2369 (Uncharacterized protein); CP532_1570 (Uncharacterized protein); CP532_4855 (Nuclear pore complex protein); CP532_1080 (Uncharacterized protein); CP532_2068 (Nup54 domain-containing protein); CP532_0017 (Uncharacterized protein); CP532_5941 (Peptidase S59 domain-containing protein); CP532_1878 (TPR_MLP1_2 domain-containing protein); CP532_5828 (ELYS domain-containing protein); CP532_5258 (Uncharacterized protein); CP532_6004 (Uncharacterized protein); CP532_2975 (WD_REPEATS_REGION domain-containing protein); CP532_6175 (CFEM domain-containing protein); CP532_1673 (Uncharacterized protein); CP532_5272 (Uncharacterized protein)
Nuclear pore: CP532_5137 (Uncharacterized protein); CP532_0976 (Nsp1_C domain-containing protein); CP532_4462 (WD_REPEATS_REGION domain-containing protein); CP532_0899 (WD_REPEATS_REGION domain-containing protein); CP532_3686 (Uncharacterized protein); CP532_2369 (Uncharacterized protein); CP532_1570 (Uncharacterized protein); CP532_4855 (Nuclear pore complex protein); CP532_1080 (Uncharacterized protein); CP532_2068 (Nup54 domain-containing protein); CP532_0017 (Uncharacterized protein); CP532_5941 (Peptidase S59 domain-containing protein); CP532_1878 (TPR_MLP1_2 domain-containing protein); CP532_5828 (ELYS domain-containing protein); CP532_6004 (Uncharacterized protein); CP532_2975 (WD_REPEATS_REGION domain-containing protein)
Structural constituent of nuclear pore, and Sec13/Seh1 family: CP532_5137 (Uncharacterized protein); CP532_0976 (Nsp1_C domain-containing protein); CP532_0899 (WD_REPEATS_REGION domain-containing protein); CP532_3686 (Uncharacterized protein); CP532_4855 (Nuclear pore complex protein); CP532_2068 (Nup54 domain-containing protein); CP532_0017 (Uncharacterized protein); CP532_2975 (WD_REPEATS_REGION domain-containing protein)
Mixed, incl. Ran binding protein RanBP1-like, and SUMOylation of nuclear envelope proteins: CP532_0917 (Uncharacterized protein); CP532_0274 (Uncharacterized protein); CP532_6913 (RanBD1 domain-containing protein); CP532_2918 (Importin N-terminal domain-containing protein); CP532_5185 (GTP-binding nuclear protein); CP532_0892 (RanBD1 domain-containing protein); CP532_6819 (Uncharacterized protein); CP532_0558 (Uncharacterized protein)
Nucleocytoplasmic carrier activity, and Exportin 1-like protein: CP532_4161 (Uncharacterized protein); CP532_0925 (Importin subunit alpha); CP532_1226 (Ribosomal RNA-processing protein 8); CP532_5152 (Exportin-T); CP532_5083 (Importin N-terminal domain-containing protein); CP532_5985 (Importin N-terminal domain-containing protein); CP532_1845 (Importin N-terminal domain-containing protein); CP532_7026 (Uncharacterized protein); CP532_1397 (Importin N-terminal domain-containing protein); CP532_7031 (Importin N-terminal domain-containing protein); CP532_0495 (Importin N-terminal domain-containing protein)
Importin beta family, and Cse1: CP532_0925 (Importin subunit alpha); CP532_1226 (Ribosomal RNA-processing protein 8); CP532_5083 (Importin N-terminal domain-containing protein); CP532_5985 (Importin N-terminal domain-containing protein); CP532_1845 (Importin N-terminal domain-containing protein); CP532_0495 (Importin N-terminal domain-containing protein)
Mixed, incl. Spindle pole body anchor activity, and Nuclear envelope organization: CP532_3066 (Brr6_like_C_C domain-containing protein); CP532_5371 (Uncharacterized protein); CP532_3787 (Uncharacterized protein); CP532_3615 (Uncharacterized protein); CP532_5636 (Uncharacterized protein)
Transcription export complex 2, and SAC3/GANP family: CP532_3085 (Uncharacterized protein); CP532_4629 (Uncharacterized protein); CP532_5956 (Uncharacterized protein); CP532_1652 (Uncharacterized protein); CP532_6467 (PCI domain-containing protein); CP532_4092 (Uncharacterized protein)
Beta-glucosidase activity, and Pectin lyase fold: CP532_2423 (Cellulase domain-containing protein); CP532_4751 (Uncharacterized protein); CP532_6918 (Uncharacterized protein); CP532_6105 (Uncharacterized protein); CP532_3918 (Uncharacterized protein); CP532_3076 (Beta-glucosidase); CP532_5230 (Uncharacterized protein); CP532_2893 (Zn(2)-C6 fungal-type domain-containing protein); CP532_1543 (Uncharacterized protein); CP532_2159 (Uncharacterized protein); CP532_4660 (Uncharacterized protein); CP532_6347 (Uncharacterized protein); CP532_4584 (Uncharacterized protein); CP532_2368 (TauD domain-containing protein); CP532_1926 (Fn3_like domain-containing protein); CP532_1612 (Cellulase domain-containing protein); CP532_5099 (FKS1_dom1 domain-containing protein); CP532_4271 (Beta-glucosidase); CP532_2521 (Uncharacterized protein); CP532_3446 (Uncharacterized protein); CP532_5450 (Uncharacterized protein)
Beta-glucosidase activity: CP532_2423 (Cellulase domain-containing protein); CP532_6918 (Uncharacterized protein); CP532_3918 (Uncharacterized protein); CP532_3076 (Beta-glucosidase); CP532_5230 (Uncharacterized protein); CP532_1543 (Uncharacterized protein); CP532_6347 (Uncharacterized protein); CP532_4584 (Uncharacterized protein); CP532_2368 (TauD domain-containing protein); CP532_1926 (Fn3_like domain-containing protein); CP532_5099 (FKS1_dom1 domain-containing protein); CP532_4271 (Beta-glucosidase); CP532_2521 (Uncharacterized protein); CP532_3446 (Uncharacterized protein); CP532_5450 (Uncharacterized protein)
Scopolin beta-glucosidase activity, and Glucan endo-1,3-beta-D-glucosidase activity: CP532_2423 (Cellulase domain-containing protein); CP532_3076 (Beta-glucosidase); CP532_5230 (Uncharacterized protein); CP532_1543 (Uncharacterized protein); CP532_4584 (Uncharacterized protein); CP532_2368 (TauD domain-containing protein); CP532_1926 (Fn3_like domain-containing protein); CP532_4271 (Beta-glucosidase); CP532_3446 (Uncharacterized protein); CP532_5450 (Uncharacterized protein)
Glycoside hydrolase, family 3, active site, and Galactose mutarotase-like: CP532_3076 (Beta-glucosidase); CP532_5230 (Uncharacterized protein); CP532_1543 (Uncharacterized protein); CP532_4271 (Beta-glucosidase); CP532_3446 (Uncharacterized protein)
Mixed, incl. Small GTPase mediated signal transduction, and Rho GTPase activation protein: CP532_5004 (WD_REPEATS_REGION domain-containing protein); CP532_6873 (Uncharacterized protein); CP532_5335 (Uncharacterized protein); CP532_6503 (Uncharacterized protein); CP532_6333 (WAPL domain-containing protein); CP532_3681 (Uncharacterized protein); CP532_3647 (Uncharacterized protein); CP532_1987 (Uncharacterized protein); CP532_4400 (Uncharacterized protein); CP532_1503 (Non-specific serine/threonine protein kinase); CP532_3698 (Rho-GAP domain-containing protein); CP532_4754 (Uncharacterized protein); CP532_2934 (Uncharacterized protein); CP532_5912 (Uncharacterized protein); CP532_4617 (Uncharacterized protein); CP532_5383 (Uncharacterized protein); CP532_2063 (Uncharacterized protein); CP532_0282 (Uncharacterized protein); CP532_4857 (Uncharacterized protein); CP532_4331 (Ras-GAP domain-containing protein); CP532_1033 (Uncharacterized protein); CP532_6509 (Uncharacterized protein); CP532_3528 (Uncharacterized protein); CP532_0102 (Uncharacterized protein); CP532_0228 (Rho-GAP domain-containing protein); CP532_4653 (C2 domain-containing protein); CP532_6389 (Ras-GAP domain-containing protein); CP532_2392 (G_PROTEIN_RECEP_F2_4 domain-containing protein); CP532_6368 (Lysophospholipase NTE1); CP532_4902 (ELMO domain-containing protein); CP532_4244 (Uncharacterized protein); CP532_1066 (Uncharacterized protein); CP532_7002 (Uncharacterized protein); CP532_3261 (Uncharacterized protein); CP532_5077 (FAR1 domain-containing protein); CP532_4975 (Uncharacterized protein); CP532_3411 (Uncharacterized protein); CP532_2169 (Uncharacterized protein); CP532_4633 (Uncharacterized protein); CP532_6311 (Uncharacterized protein); CP532_1843 (Uncharacterized protein); CP532_1798 (Uncharacterized protein); CP532_1649 (CFEM domain-containing protein); CP532_5012 (Non-specific serine/threonine protein kinase); CP532_6112 (Uncharacterized protein); CP532_4064 (Uncharacterized protein); CP532_2792 (Uncharacterized protein); CP532_4268 (Uncharacterized protein); CP532_5471 (Git3 domain-containing protein); CP532_6582 (Uncharacterized protein); CP532_6151 (Uncharacterized protein); CP532_6257 (Uncharacterized protein)
Mostly uncharacterized, incl. Ornithine transport, and Protein of unknown function DUF3433: CP532_6525 (Uncharacterized protein); CP532_4914 (Uncharacterized protein); CP532_6515 (Uncharacterized protein); CP532_5750 (TFIIIC_sub6 domain-containing protein); CP532_2650 (Uncharacterized protein); CP532_5748 (Uncharacterized protein); CP532_1686 (Uncharacterized protein); CP532_0529 (Uncharacterized protein); CP532_1709 (Uncharacterized protein); CP532_0522 (Uncharacterized protein); CP532_2229 (Uncharacterized protein)
Mixed, incl. Ornithine transport, and Protein of unknown function DUF3433: CP532_4914 (Uncharacterized protein); CP532_6515 (Uncharacterized protein); CP532_5750 (TFIIIC_sub6 domain-containing protein); CP532_5748 (Uncharacterized protein); CP532_0522 (Uncharacterized protein); CP532_2229 (Uncharacterized protein)
Small GTPase mediated signal transduction, and Rho GTPase activation protein: CP532_5335 (Uncharacterized protein); CP532_6503 (Uncharacterized protein); CP532_6333 (WAPL domain-containing protein); CP532_3647 (Uncharacterized protein); CP532_1987 (Uncharacterized protein); CP532_1503 (Non-specific serine/threonine protein kinase); CP532_3698 (Rho-GAP domain-containing protein); CP532_4754 (Uncharacterized protein); CP532_2934 (Uncharacterized protein); CP532_4617 (Uncharacterized protein); CP532_5383 (Uncharacterized protein); CP532_2063 (Uncharacterized protein); CP532_0282 (Uncharacterized protein); CP532_4857 (Uncharacterized protein); CP532_4331 (Ras-GAP domain-containing protein); CP532_1033 (Uncharacterized protein); CP532_3528 (Uncharacterized protein); CP532_0102 (Uncharacterized protein); CP532_0228 (Rho-GAP domain-containing protein); CP532_4653 (C2 domain-containing protein); CP532_6389 (Ras-GAP domain-containing protein); CP532_4902 (ELMO domain-containing protein); CP532_1066 (Uncharacterized protein); CP532_7002 (Uncharacterized protein); CP532_4633 (Uncharacterized protein); CP532_6311 (Uncharacterized protein); CP532_5012 (Non-specific serine/threonine protein kinase); CP532_2792 (Uncharacterized protein); CP532_6582 (Uncharacterized protein); CP532_6151 (Uncharacterized protein); CP532_6257 (Uncharacterized protein)
Mixed, incl. WNT ligand biogenesis and trafficking, and Carbohydrate:proton symporter activity: CP532_6525 (Uncharacterized protein); CP532_2650 (Uncharacterized protein); CP532_1686 (Uncharacterized protein); CP532_0529 (Uncharacterized protein); CP532_1709 (Uncharacterized protein)
RHOD GTPase cycle, and RAC1 GTPase cycle: CP532_5335 (Uncharacterized protein); CP532_6503 (Uncharacterized protein); CP532_3647 (Uncharacterized protein); CP532_1987 (Uncharacterized protein); CP532_1503 (Non-specific serine/threonine protein kinase); CP532_3698 (Rho-GAP domain-containing protein); CP532_4754 (Uncharacterized protein); CP532_2934 (Uncharacterized protein); CP532_4617 (Uncharacterized protein); CP532_2063 (Uncharacterized protein); CP532_0282 (Uncharacterized protein); CP532_4857 (Uncharacterized protein); CP532_1033 (Uncharacterized protein); CP532_3528 (Uncharacterized protein); CP532_0102 (Uncharacterized protein); CP532_0228 (Rho-GAP domain-containing protein); CP532_4902 (ELMO domain-containing protein); CP532_1066 (Uncharacterized protein); CP532_4633 (Uncharacterized protein); CP532_6311 (Uncharacterized protein); CP532_5012 (Non-specific serine/threonine protein kinase); CP532_2792 (Uncharacterized protein); CP532_6151 (Uncharacterized protein); CP532_6257 (Uncharacterized protein)
Mixed, incl. Amino acids regulate mTORC1, and Energy dependent regulation of mTOR by LKB1-AMPK: CP532_0936 (AMPK1_CBM domain-containing protein); CP532_0862 (Uncharacterized protein); CP532_4507 (Uncharacterized protein); CP532_1057 (Serine/threonine-protein kinase TOR); CP532_2902 (Rho-GAP domain-containing protein); CP532_2895 (Aa_trans domain-containing protein); CP532_2863 (Protein kinase domain-containing protein); CP532_4377 (Uncharacterized protein); CP532_2056 (Uncharacterized protein); CP532_1979 (Uncharacterized protein); CP532_1178 (Uncharacterized protein); CP532_2907 (Uncharacterized protein); CP532_1022 (WD_REPEATS_REGION domain-containing protein); CP532_3152 (Uncharacterized protein); CP532_5168 (WW domain-containing protein); CP532_3115 (AMPKBI domain-containing protein); CP532_4657 (Uncharacterized protein); CP532_1504 (Zinc_ribbon_16 domain-containing protein); CP532_1023 (Peptidase A1 domain-containing protein); CP532_5073 (RRM domain-containing protein); CP532_5999 (Rap-GAP domain-containing protein); CP532_5948 (Uncharacterized protein); CP532_0273 (Telomere_reg-2 domain-containing protein); CP532_0800 (Uncharacterized protein); CP532_2913 (Mitochondrial inner membrane protease subunit); CP532_1398 (Uncharacterized protein); CP532_4878 (Uncharacterized protein); CP532_1101 (WD_REPEATS_REGION domain-containing protein); CP532_0192 (Protein kinase domain-containing protein); CP532_5088 (Uncharacterized protein); CP532_2090 (Uncharacterized protein); CP532_2782 (Protein kinase domain-containing protein); CP532_3865 (UDENN FLCN/SMCR8-type domain-containing protein); CP532_3780 (Uncharacterized protein); CP532_1149 (Uncharacterized protein); CP532_2946 (Uncharacterized protein); CP532_4243 (Non-specific serine/threonine protein kinase); CP532_5290 (Protein kinase domain-containing protein); CP532_4246 (Uncharacterized protein); CP532_2633 (Uncharacterized protein); CP532_1761 (Uncharacterized protein); CP532_1140 (DEP domain-containing protein); CP532_3244 (Uncharacterized protein); CP532_5684 (Protein kinase domain-containing protein); CP532_3424 (DUF1752 domain-containing protein); CP532_5299 (Uncharacterized protein); CP532_5304 (Non-specific serine/threonine protein kinase); CP532_0284 (Uncharacterized protein); CP532_5116 (Uncharacterized protein); CP532_6766 (Non-specific serine/threonine protein kinase); CP532_4282 (WD_REPEATS_REGION domain-containing protein); CP532_4163 (Uncharacterized protein); CP532_4209 (Protein kinase domain-containing protein); CP532_1321 (Protein kinase domain-containing protein); CP532_0366 (Aa_trans domain-containing protein); CP532_5884 (ANK_REP_REGION domain-containing protein); CP532_2474 (Aa_trans domain-containing protein); CP532_3975 (Uncharacterized protein); CP532_2251 (HRDC domain-containing protein)
